Organism: Thryothorus ludovicianus. Proteins placed by automatic annotation (unreviewed entries).

Sub-pathway: D-fructose 6-phosphate from N-acetylneuraminate
Step 4 of 5: N-acetylglucosamine-6-phosphate deacetylase (EC 3.5.1.25). Genes: Amdhd2 (THRLUD_R08148, A0A7K7YSB2)
  N-acetyl-D-glucosamine 6-phosphate + H2O = D-glucosamine 6-phosphate + acetate [RHEA:22936]

Pathway: N-acetylneuraminate degradation (amino-sugar metabolism) in Thryothorus ludovicianus.
